Pathway: Toll and Imd signaling pathway - Hippoglossus hippoglossus (Atlantic halibut)
KEGG pathway hhip04624
Organism: Hippoglossus hippoglossus (Atlantic halibut) (Eukaryotes > Animals > Fishes > other Teleostei)
Genes are placed on KEGG's reference pathway by orthology. The organism may not use every step.
Class: Organismal Systems > Immune system

Interactions and regulation (reference wiring, genes placed by orthology):
  irak4 binds myd88 and irak1.
  irak1 activates nfkbiab/117758841 [NFKBIA] by phosphorylation.
  nfkbiab/117758841 [NFKBIA] binds rel.
  fbxw11a activates nfkbiab/117758841 [NFKBIA] by ubiquitination.
  duox activates Hydrogen peroxide.
  mapk11 group (mapk11, mapk12b, mapk14b, mapk12a, mapk13, mapk14a, zgc:171775) activates atf2 by phosphorylation.
  ube2d1b group (ube2d1b, ube2d4, ube2d2, 117756336 [UBE2D], 117759343 [UBE2D], 117769194 [UBE2D], 117775547 [UBE2D]) binds ube2v2/117760937 [UBE2V]/117764115 [UBE2V] and birc2.
  ube2v2/117760937 [UBE2V]/117764115 [UBE2V] binds ube2nb/ube2na.
  birc2 binds ube2nb/ube2na.
  birc2 binds casp10/casp8/117778299 [CASP8] (ubiquitination).
  casp10/casp8/117778299 [CASP8] binds fadd.
  map3k7/117755991 [MAP3K7] activates map2k7 by phosphorylation.
  map3k7/117755991 [MAP3K7] binds tab2.
  map2k7 activates mapk8b group (mapk8b, mapk9, mapk10, mapk8a) by phosphorylation.
  ikbkb activates nfkb1 by phosphorylation.
  faf1 inhibits nfkb1.

Genes:
  117762309: peptidoglycan recognition protein [K01446]
  pglyrp6 (117765911): peptidoglycan recognition protein [K01446]
  pglyrp5 (117773487): peptidoglycan recognition protein [K01446]
  fadd (117759449): FAS-associated death domain protein [K02373]
  nfkb1 (117769183): nuclear factor NF-kappa-B p105 subunit isoform X1 [K02580]
  fbxw11a (117769018): F-box/WD repeat-containing protein 11a isoform X1 [K03362]
  casp10 (117755099): caspase-8 [K04398; EC 3.4.22.61]
  casp8 (117778078): caspase-8 [K04398; EC 3.4.22.61]
  117778299: caspase-8-like [K04398; EC 3.4.22.61]
  tab2 (117758625): TGF-beta-activated kinase 1 and MAP3K7-binding protein 2 isoform X1 [K04404]
  117755991: mitogen-activated protein kinase kinase kinase 7-like isoform X1 [K04427; EC 2.7.11.25]
  map3k7 (117758191): mitogen-activated protein kinase kinase kinase 7 isoform X1 [K04427; EC 2.7.11.25]
  map3k4 (117775425): mitogen-activated protein kinase kinase kinase 4 isoform X1 [K04428; EC 2.7.11.25]
  map2k7 (117762324): dual specificity mitogen-activated protein kinase kinase 7 isoform X1 [K04431; EC 2.7.12.2]
  mapk8b (117752542): mitogen-activated protein kinase 8 isoform X1 [K04440; EC 2.7.11.24]
  mapk9 (117769257): mitogen-activated protein kinase 9 [K04440; EC 2.7.11.24]
  mapk10 (117772227): mitogen-activated protein kinase 10 isoform X1 [K04440; EC 2.7.11.24]
  mapk8a (117775780): mitogen-activated protein kinase 8 isoform X1 [K04440; EC 2.7.11.24]
  mapk11 (117757226): mitogen-activated protein kinase 11 [K04441; EC 2.7.11.24]
  mapk12b (117757227): mitogen-activated protein kinase 12b [K04441; EC 2.7.11.24]
  mapk14b (117761402): mitogen-activated protein kinase 14B [K04441; EC 2.7.11.24]
  mapk12a (117763532): mitogen-activated protein kinase 12 [K04441; EC 2.7.11.24]
  mapk13 (117764155): mitogen-activated protein kinase 13 [K04441; EC 2.7.11.24]
  mapk14a (117764159): mitogen-activated protein kinase 14A isoform X1 [K04441; EC 2.7.11.24]
  zgc:171775 (117764912): STKc_p38 domain-containing protein isoform X1 [K04441; EC 2.7.11.24]
  jun (117760139): transcription factor AP-1 [K04448]
  117771428: transcription factor jun-D-like [K04448]
  117771429: transcription factor jun-D-like [K04448]
  117778239: transcription factor AP-1-like [K04448]
  atf2 (117754585): cyclic AMP-dependent transcription factor ATF-2 isoform X1 [K04450]
  myd88 (117754084): myeloid differentiation primary response protein MyD88 isoform X1 [K04729]
  irak1 (117765234): interleukin-1 receptor-associated kinase 1 isoform X1 [K04730; EC 2.7.11.1]
  irak4 (117763078): interleukin-1 receptor-associated kinase 4 isoform X1 [K04733; EC 2.7.11.1]
  nfkbiab (117755644): nuclear factor of kappa light polypeptide gene enhancer in B-cells inhibitor, alpha b [K04734]
  117758841: NF-kappa-B inhibitor alpha-like [K04734]
  ube2d1b (117753256): ubiquitin-conjugating enzyme E2 D1b [K06689; EC 2.3.2.23]
  117756336: ubiquitin-conjugating enzyme E2 D2-like isoform X1 [K06689; EC 2.3.2.23]
  117759343: ubiquitin-conjugating enzyme E2-17 kDa-like [K06689; EC 2.3.2.23]
  ube2d4 (117768331): ubiquitin-conjugating enzyme E2 D4 [K06689; EC 2.3.2.23]
  117769194: ubiquitin-conjugating enzyme E2 D2-like isoform X1 [K06689; EC 2.3.2.23]
  ube2d2 (117769325): ubiquitin-conjugating enzyme E2 D2 [K06689; EC 2.3.2.23]
  117775547: ubiquitin-conjugating enzyme E2 D4-like isoform X1 [K06689; EC 2.3.2.23]
  ikbkb (117767714): inhibitor of nuclear factor kappa-B kinase subunit beta isoform X1 [K07209; EC 2.7.11.10]
  rel (117775295): proto-oncogene c-Rel [K09254]
  ank2a (117774394): ankyrin-2 [K09255]
  ank2b (117779155): ankyrin-2b isoform X1 [K09255]
  ube2nb (117757558): ubiquitin-conjugating enzyme E2Nb [K10580; EC 2.3.2.23]
  ube2na (117763353): ubiquitin-conjugating enzyme E2Na [K10580; EC 2.3.2.23]
  117760937: ubiquitin-conjugating enzyme E2 variant 1-like [K10704]
  117764115: ubiquitin-conjugating enzyme E2 variant 1-like isoform X1 [K10704]
  ube2v2 (117778031): ubiquitin-conjugating enzyme E2 variant 2 [K10704]
  duox (117763804): LOW QUALITY PROTEIN: dual oxidase 1 [K13411; EC 1.6.3.1, 1.11.1.-]
  birc2 (117774164): baculoviral IAP repeat-containing protein 2 [K16060]
  faf1 (117760115): FAS-associated factor 1 [K20703]
